Translation factors in Alicycliphilus denitrificans K601

Genome GCF_000204645.1 (Betaproteobacteria); 11 of 21 orthologous groups present.

- TufA, Translation elongation factor EF-Tu, a GTPase (COG0050): ALIDE2_RS01750 (WP_013517320.1, 396 aa)
- Pth, Peptidyl-tRNA hydrolase (COG0193; EC 3.1.1.29): ALIDE2_RS04705 (WP_013721511.1, 209 aa)
- PrfA, Protein chain release factor RF1 (COG0216): ALIDE2_RS04490 (WP_013517824.1, 360 aa)
- Efp, Translation elongation factor P (EF-P)/translation initiation factor 5A (eIF-5A) (COG0231): ALIDE2_RS08395 (WP_013721817.1, 184 aa)
- Tsf, Translation elongation factor EF-Ts (COG0264): ALIDE2_RS17205 (WP_013518340.1, 298 aa)
- InfC, Translation initiation factor IF-3 (COG0290): ALIDE2_RS14055 (WP_013722371.1, 199 aa)
- InfA, Translation initiation factor IF-1 (COG0361): ALIDE2_RS03630 (WP_013721438.1, 86 aa), ALIDE2_RS09850 (WP_013518693.1, 86 aa)
- FusA, Translation elongation factor EF-G, a GTPase (COG0480): ALIDE2_RS01745 (WP_013517319.1, 702 aa), ALIDE2_RS03695 (WP_013721447.1, 684 aa)
- InfB, Translation initiation factor IF-2, a GTPase (COG0532): ALIDE2_RS10665 (WP_013518779.1, 943 aa)
- PrfB, Protein chain release factor PrfB (COG1186): ALIDE2_RS11395 (WP_013518873.1, 141 aa), ALIDE2_RS17050 (WP_013518358.1, 367 aa)
- PrfC, Peptide chain release factor RF-3 (COG4108): ALIDE2_RS03260 (WP_013721384.1, 541 aa)
Not found in this genome: SUI1 (COG0023), SUI2 (COG1093), GCD2 (COG1184), eRF1 (COG1503), GCD7 (COG1601), TIF6 (COG1976), EFB1 (COG2092), SelB (COG3276), TEF1 (COG5256), GCD11 (COG5257)
